Lipoprotein biosynthesis (N-acyl transfer) in Deinococcus radiodurans R1 = ATCC 13939 = DSM 20539

Class: Protein modification. Proteins placed by automatic annotation (unreviewed entries).

Member: apolipoprotein N-acyltransferase (EC 2.3.1.269). Genes: lnt (DR_1353, Q9RUN1)
  N-terminal S-1,2-diacyl-sn-glyceryl-L-cysteinyl-[lipoprotein] + a glycerophospholipid = N-acyl-S-1,2-diacyl-sn-glyceryl-L-cysteinyl-[lipoprotein] + a 2-acyl-sn-glycero-3-phospholipid + H(+) [RHEA:48228]
